A KEGG organism pathway
Organism: Microvirga terrae (Prokaryotes > Bacteria > Alphaproteobacteria > Microvirga)
The steps and any description are KEGG's general ones. This genome's genes are matched to them by orthology.
Only part of this genome's gene assignments is listed here.

## Reactions
Propenoyl-CoA <=> 3-Hydroxypropionyl-CoA. 3-Hydroxypropionyl-CoA <=> Propenoyl-CoA + H2O (R03045, EC 4.2.1.17). Catalysed by enoyl-CoA hydratase: HPT29_024735; 3-hydroxyacyl-CoA dehydrogenase / enoyl-CoA hydratase / 3-hydroxybutyryl-CoA epimerase: HPT29_020990.
3-Oxopropanoate => Acetyl-CoA. 3-Oxopropanoate + CoA + NAD+ <=> Acetyl-CoA + CO2 + NADH + H+ (R00705, EC 1.2.1.18, 1.2.1.27). Catalysed by malonate-semialdehyde dehydrogenase (acetylating) / methylmalonate-semialdehyde dehydrogenase: HPT29_023945.
3-Oxopropanoate => Acetyl-CoA. 3-Oxopropanoate + CoA + NADP+ <=> Acetyl-CoA + CO2 + NADPH + H+ (R00706, EC 1.2.1.18). Catalysed by malonate-semialdehyde dehydrogenase (acetylating) / methylmalonate-semialdehyde dehydrogenase: HPT29_023945.
3-Oxopropanoate <=> beta-Alanine. L-Alanine + 3-Oxopropanoate <=> Pyruvate + beta-Alanine (R00907, EC 2.6.1.18). Catalysed by beta-alanine--pyruvate transaminase: HPT29_020035.
Malonyl-CoA => Acetyl-CoA. Malonyl-CoA <=> Acetyl-CoA + CO2 (R00233, EC 4.1.1.9). Catalysed by malonyl-CoA decarboxylase: HPT29_022685.
5,6-Dihydrouracil <=> 3-Ureidopropionate. 5,6-Dihydrouracil + H2O <=> 3-Ureidopropionate (R02269, EC 3.5.2.2). Catalysed by dihydropyrimidinase: hydA (HPT29_016705), hydA (HPT29_023185).
3-Ureidopropionate <=> beta-Alanine. 3-Ureidopropionate + H2O <=> beta-Alanine + CO2 + Ammonia (R00905, EC 3.5.1.6). Catalysed by beta-ureidopropionase / N-carbamoyl-L-amino-acid hydrolase: HPT29_016655.
3-Aminopropanal => beta-Alanine. 3-Aminopropanal + NAD+ + H2O <=> beta-Alanine + NADH + H+ (R00904, EC 1.2.1.3). Catalysed by aldehyde dehydrogenase (NAD+): HPT29_016180.
4-Aminobutyraldehyde => 4-Aminobutanoate. 4-Aminobutyraldehyde + NAD+ + H2O <=> 4-Aminobutanoate + NADH + H+ (R02549, EC 1.2.1.3). Catalysed by aldehyde dehydrogenase (NAD+): HPT29_016180.

This pathway is beta-Alanine metabolism - Microvirga terrae.
KEGG pathway mtez00410
Class: Metabolism > Metabolism of other amino acids
